EMBL GEMs Streptomyces virginiae NRRL ISP 5094: Glyoxylate and dicarboxylate metabolism
Organism: Streptomyces virginiae NRRL ISP 5094
3 reactions and 6 genes.
The model file names no subsystems; reactions are grouped by the subsystem or pathway that their identifiers have in BiGG, VMH, KEGG or MetaCyc, so a group may be only a fragment of its pathway.

reaction | equation | compartment | EC | gene rule | PMID
GLYCTO1: Glycolate oxidase | Glycolate + O2 -> Glyoxylate + Hydrogen peroxide | cytosol | 1.1.3.15 | WP_030825304.1 or WP_078848381.1 | -
GLXO1: Glyoxylate oxidase | Glyoxylate + H2O + NAD+ -> 2 H+ + NADH + Oxalate | cytosol | - | JOF58_RS24680 or WP_030817548.1 or WP_030901753.1 | -
GLYO1: Glycine oxidase | Glycine + H2O + O2 -> Glyoxylate + Hydrogen peroxide + Ammonium | cytosol | 1.4.3.19, 1.4.3.3 | WP_037848521.1 | -